# Protein biosynthesis > organelle machinery > plastidial ribosome

Organism: Digitaria exilis
Source: MapMan bin assignment (PLAZA 5.0)

Protein biosynthesis > organelle machinery > plastidial ribosome > large ribosomal subunit proteome (35):
- Dexi5B01G0027190
- Dexi9B01G0048160
- Dexi9B01G0034130
- Dexi5B01G0037140
- Dexi9A01G0035460
- Dexi1A01G0011340
- Dexi9B01G0022080
- Dexi4B01G0018500
- Dexi9A01G0022610
- Dexi5B01G0021280
- Dexi3A01G0009580
- Dexi4A01G0021240
- Dexi1A01G0003450
- Dexi9A01G0048610
- Dexi5B01G0026030
- Dexi9B01G0048040
- Dexi9B01G0003550
- Dexi5A01G0026970
- Dexi1A01G0028790
- DexiUA01G0007410
- Dexi9A01G0048750
- Dexi5B01G0013450
- Dexi9A01G0039100
- Dexi5A01G0013200
- DexiUA01G0021880
- Dexi3B01G0009680
- Dexi1B01G0026670
- Dexi3A01G0016130
- Dexi4A01G0018950
- Dexi9A01G0002530
- Dexi1B01G0003490
- Dexi3B01G0025950
- Dexi9A01G0003800
- Dexi5A01G0037200
- Dexi4B01G0020620

Protein biosynthesis > organelle machinery > plastidial ribosome > small ribosomal subunit proteome (29):
Dexi1A01G0007150, Dexi1A01G0026820, Dexi1B01G0006860, Dexi1B01G0025670, Dexi2A01G0013760, Dexi2B01G0012840, Dexi5A01G0023280, Dexi5B01G0023550, Dexi6A01G0002180, Dexi6B01G0002050, Dexi7A01G0008890, Dexi7B01G0009810, Dexi7B01G0024660, Dexi9A01G0001490, Dexi9A01G0007250, Dexi9A01G0011890, Dexi9A01G0017990, Dexi9A01G0027230, Dexi9A01G0037470, Dexi9A01G0044300, Dexi9B01G0001400, Dexi9B01G0006940, Dexi9B01G0016430, Dexi9B01G0017640, Dexi9B01G0026280,
Dexi9B01G0036320, Dexi9B01G0043580, DexiUA01G0015680, DexiUA01G0022820

Protein biosynthesis > organelle machinery > plastidial ribosome > plastidial ribosome-associated proteins (15):
Dexi1A01G0020450, Dexi1B01G0019120, Dexi3A01G0023010, Dexi3A01G0024950, Dexi3A01G0027310, Dexi3B01G0023740, Dexi3B01G0025580, Dexi3B01G0028250, Dexi4A01G0002490, Dexi4B01G0002740, Dexi7A01G0004200, Dexi7B01G0005150, Dexi9A01G0000450, Dexi9B01G0000420, DexiUA01G0017250

Identifier: 17.7.2
Parent bin: Protein biosynthesis > organelle machinery
Child terms with annotated genes: Protein biosynthesis > organelle machinery > plastidial ribosome > large ribosomal subunit proteome (35); Protein biosynthesis > organelle machinery > plastidial ribosome > small ribosomal subunit proteome (29); Protein biosynthesis > organelle machinery > plastidial ribosome > plastidial ribosome-associated proteins (15)
